GMP biosynthesis in Caldisphaera lagunensis DSM 15908

Class: Purine metabolism. Proteins placed by automatic annotation (unreviewed entries).

Sub-pathway: GMP from XMP (L-Gln route)
Step 1 of 1: GMP synthase (glutamine-hydrolyzing) (EC 6.3.5.2). Genes: Calag_0509 (L0A8S1)
  XMP + L-glutamine + ATP + H2O = GMP + L-glutamate + AMP + diphosphate + 2 H(+) [RHEA:11680]
